One subsystem of EMBL GEMs Kibdelosporangium aridum DSM 43828, a genome-scale metabolic model of Kibdelosporangium aridum DSM 43828: 129 reactions and 149 genes.
The model file names no subsystems; reactions are grouped by the subsystem or pathway that their identifiers have in BiGG, VMH, KEGG or MetaCyc, so a group may be only a fragment of its pathway.

reaction | equation | compartment | EC | gene rule | PMID
4-aminobenzoate synthase | 4-amino-4-deoxychorismate → 4-Aminobenzoate + H+ + Pyruvate | cytosol | 4.1.3.38 | WP_084426840.1 or WP_084430939.1 | -
Dihydropteroate synthase | 4-Aminobenzoate + 6-hydroxymethyl-dihydropterin pyrophosphate → Dihydropteroate + Diphosphate | cytosol | 2.5.1.15 | WP_084427812.1 or WP_084429697.1 | -
Dihydrofolate synthase | ATP + Dihydropteroate + L-Glutamate → ADP + 7,8-Dihydrofolate + H+ + Phosphate | cytosol | 6.3.2.17 | WP_084434032.1 | -
Dihydrofolate reductase | 7,8-Dihydrofolate + H+ + NADPH ⇌ NADP+ + 5,6,7,8-Tetrahydrofolate | cytosol | 1.5.1.3 | - | -
1-deoxy-D-xylulose 5-phosphate synthase | Glyceraldehyde 3-phosphate + H+ + Pyruvate → CO2 + 1-deoxy-D-xylulose 5-phosphate | cytosol | 2.2.1.7 | WP_033392675.1 or WP_051894720.1 | -
1-deoxy-D-xylulose reductoisomerase | 1-deoxy-D-xylulose 5-phosphate + H+ + NADPH → 2-C-methyl-D-erythritol 4-phosphate + NADP+ | cytosol | 1.1.1.267 | WP_084430821.1 | -
2-C-methyl-D-erythritol 4-phosphate cytidylyltransferase | 2-C-methyl-D-erythritol 4-phosphate + CTP + H+ → 4-(cytidine 5'-diphospho)-2-C-methyl-D-erythritol + Diphosphate | cytosol | 2.7.7.60 | WP_084427224.1 or WP_084427866.1 | -
4-(cytidine 5'-diphospho)-2-C-methyl-D-erythritol kinase | 4-(cytidine 5'-diphospho)-2-C-methyl-D-erythritol + ATP → 2-phospho-4-(cytidine 5'-diphospho)-2-C-methyl-D-erythritol + ADP + H+ | cytosol | 2.7.1.148 | WP_033383470.1 | -
2-C-methyl-D-erythritol 2,4-cyclodiphosphate synthase | 2-phospho-4-(cytidine 5'-diphospho)-2-C-methyl-D-erythritol → 2-C-methyl-D-erythritol 2,4-cyclodiphosphate + CMP | cytosol | 4.6.1.12 | WP_084427864.1 | -
2C-methyl-D-erythritol 2,4 cyclodiphosphate dehydratase | 2-C-methyl-D-erythritol 2,4-cyclodiphosphate + NADH → 1-hydroxy-2-methyl-2-(E)-butenyl 4-diphosphate + H2O + NAD+ | cytosol | - | WP_084424408.1 or WP_084428380.1 | -
1-hydroxy-2-methyl-2-(E)-butenyl 4-diphosphate reductase (dmpp) | H+ + 1-hydroxy-2-methyl-2-(E)-butenyl 4-diphosphate + NADH → Dimethylallyl diphosphate + H2O + NAD+ | cytosol | 1.17.1.2 | WP_033383122.1 or WP_033389462.1 or WP_084428378.1 | -
Dimethylallyltranstransferase | Dimethylallyl diphosphate + Isopentenyl diphosphate → Geranyl diphosphate + Diphosphate | cytosol | 2.5.1.1 | WP_051896768.1 or WP_084428338.1 or WP_084428377.1 or WP_084434257.1 | -
Geranyltranstransferase | Geranyl diphosphate + Isopentenyl diphosphate → Farnesyl diphosphate + Diphosphate | cytosol | 2.5.1.10 | WP_033392522.1 or WP_051896768.1 or WP_084428338.1 or WP_084432765.1 or WP_084434257.1 | -
Octaprenyl pyrophosphate synthase | Farnesyl diphosphate + 5 Isopentenyl diphosphate → All-trans-Octaprenyl diphosphate + 5 Diphosphate | cytosol | 2.5.1.90 | WP_084426456.1 or WP_084428338.1 | -
1,4-dihydroxy-2-naphthoate octaprenyltransferase | 1,4-Dihydroxy-2-naphthoate + All-trans-Octaprenyl diphosphate → 2-Demethylmenaquinone 8 + CO2 + H+ + Diphosphate | cytosol | - | WP_084426495.1 | -
S-adenosylmethione:2-demethylmenaquinone methyltransferase | 2-Demethylmenaquinone 8 + S-Adenosyl-L-methionine → S-Adenosyl-L-homocysteine + H+ + Menaquinone 8 | cytosol | - | WP_084432922.1 | -
Hydroxybenzoate octaprenyltransferase | 4-Hydroxybenzoate + All-trans-Octaprenyl diphosphate → 3-Octaprenyl-4-hydroxybenzoate + Diphosphate | cytosol | 2.5.1.39 | WP_084434262.1 | -
Octaprenyl-hydroxybenzoate decarboxylase | 3-Octaprenyl-4-hydroxybenzoate + H+ → 2-Octaprenylphenol + CO2 | cytosol | 4.1.1.98 | WP_084423954.1 or WP_084429897.1 | -
2-Octaprenylphenol hydroxylase | 2-Octaprenylphenol + 0.5 O2 → 2-Octaprenyl-6-hydroxyphenol | cytosol | - | WP_084424825.1 | -
Isopentenyl-diphosphate D-isomerase | Isopentenyl diphosphate ⇌ Dimethylallyl diphosphate | cytosol | 5.3.3.2 | WP_084426350.1 | -
1-hydroxy-2-methyl-2-(E)-butenyl 4-diphosphate reductase (ipdp) | H+ + 1-hydroxy-2-methyl-2-(E)-butenyl 4-diphosphate + NADH → H2O + Isopentenyl diphosphate + NAD+ | cytosol | 1.17.1.2 | WP_033383122.1 or WP_033389462.1 or WP_084428378.1 | -
Pyridoxine 5'-phosphate synthase | 1-deoxy-D-xylulose 5-phosphate + NAD+ + O-Phospho-4-hydroxy-L-threonine → CO2 + H+ + 2 H2O + NADH + Pyridoxine 5'-phosphate + Phosphate | cytosol | - | WP_033388751.1 | -
Pyridoxine 5'-phosphate oxidase | O2 + Pyridoxine 5'-phosphate → Hydrogen peroxide + Pyridoxal 5'-phosphate | cytosol | 1.4.3.5 | WP_033384847.1 or WP_033387197.1 or WP_084428611.1 | -
D-alanine transaminase | D-Alanine + Pyridoxal 5'-phosphate → Pyridoxamine 5'-phosphate + Pyruvate | cytosol | - | WP_084427791.1 | -
Hypothetical enyme | H2O + Pyridoxamine 5'-phosphate → Phosphate + Pyridoxamine | cytosol | 3.1.3.74 | WP_033381002.1 or WP_033390363.1 | -
Pyridoxamine 5'-phosphate oxidase | H2O + O2 + Pyridoxamine 5'-phosphate → Hydrogen peroxide + Ammonium + Pyridoxal 5'-phosphate | cytosol | 1.4.3.5 | WP_033384847.1 or WP_084428611.1 | -
Alanine transaminase | L-Alanine + Pyridoxal 5'-phosphate → Pyridoxamine 5'-phosphate + Pyruvate | cytosol | - | WP_084427791.1 | -
Pyridoxal 5-phosphate phosphatase | H2O + Pyridoxal 5'-phosphate → Phosphate + Pyridoxal | cytosol | 3.1.3.74 | WP_033381002.1 or WP_033390363.1 or WP_084427444.1 or WP_084431816.1 | -
Pyridoxal kinase | ATP + Pyridoxal → ADP + H+ + Pyridoxal 5'-phosphate | cytosol | 2.7.1.35 | - | -
Pyridoxine 5-phosphate phosphatase | H2O + Pyridoxine 5'-phosphate → Phosphate + Pyridoxine | cytosol | 3.1.3.74 | WP_033381002.1 or WP_033390363.1 or WP_084431816.1 | -
Thiazole phosphate synthesis | ATP + L-Cysteine + 1-deoxy-D-xylulose 5-phosphate + L-Tyrosine → 4-Methyl-5-(2-phosphoethyl)-thiazole + L-Alanine + AMP + CO2 + H+ + H2O + Diphosphate + 4-Hydroxy-benzyl alcohol | cytosol | - | WP_033390993.1 or WP_084427927.1 | -
Thiamine-phosphate diphosphorylase | 2-Methyl-4-amino-5-hydroxymethylpyrimidine diphosphate + 4-Methyl-5-(2-phosphoethyl)-thiazole + H+ → Diphosphate + Thiamin monophosphate | cytosol | 2.5.1.3 | WP_084427925.1 | -
Thiamine-phosphate kinase | ATP + Thiamin monophosphate → ADP + Thiamine diphosphate | cytosol | 2.7.4.16 | WP_033380330.1 | -
2-oxoglutarate decarboxylase | 2-Oxoglutarate + H+ + Thiamine diphosphate → CO2 + Succinate semialdehyde-thiamin diphosphate anion | cytosol | 4.1.1.71 | WP_084426489.1 | -
2-succinyl-6-hydroxy-2,4-cyclohexadiene 1-carboxylate synthase | Isochorismate + Succinate semialdehyde-thiamin diphosphate anion → 2-Succinyl-6-hydroxy-2,4-cyclohexadiene-1-carboxylate + Pyruvate + Thiamine diphosphate | cytosol | - | WP_084426489.1 | -
O-succinylbenzoate-CoA synthase | 2-Succinyl-6-hydroxy-2,4-cyclohexadiene-1-carboxylate → H2O + O-Succinylbenzoate | cytosol | 4.2.1.113 | WP_084424999.1 or WP_084433937.1 | -
O-succinylbenzoate-CoA ligase | ATP + CoA + O-Succinylbenzoate → AMP + Diphosphate + O-Succinylbenzoyl-CoA | cytosol | 6.2.1.26 | WP_084426493.1 or WP_084430185.1 | -
Naphthoate synthase | O-Succinylbenzoyl-CoA → CoA + 1,4-Dihydroxy-2-naphthoate | cytosol | 4.1.3.36 | WP_084426491.1 | -
Thiamin pyrophosphatase | H2O + Thiamine diphosphate → H+ + Phosphate + Thiamin monophosphate | cytosol | 3.6.1.15 | WP_084423934.1 | -
S-adenosylmethione:2-demthylmenaquinole methyltransferase (menaquinone 8) | 2-Demethylmenaquinol 8 + S-Adenosyl-L-methionine → S-Adenosyl-L-homocysteine + H+ + Menaquinol 8 | cytosol | 2.1.1.163 | WP_084432922.1 or WP_084433396.1 | -
5-amino-6-(5-phosphoribosylamino)uracil reductase | 5-Amino-6-(5'-phosphoribosylamino)uracil + H+ + NADPH → 5-Amino-6-(5'-phosphoribitylamino)uracil + NADP+ | cytosol | 1.1.1.193 | WP_084432798.1 | -
Pyrimidine phosphatase | 5-Amino-6-(5'-phosphoribitylamino)uracil + H2O → 4-(1-D-Ribitylamino)-5-aminouracil + Phosphate | cytosol | 3.1.3.- | - | -
Riboflavin synthase | 4-(1-D-Ribitylamino)-5-aminouracil + 3,4-dihydroxy-2-butanone 4-phosphate → 6,7-Dimethyl-8-(1-D-ribityl)lumazine + 2 H2O + Phosphate | cytosol | 2.5.1.78 | WP_033390112.1 and WP_084430978.1 | -
Riboflavin synthase | 2 6,7-Dimethyl-8-(1-D-ribityl)lumazine → 4-(1-D-Ribitylamino)-5-aminouracil + Riboflavin | cytosol | 2.5.1.9 | WP_033390112.1 and WP_084430978.1 | -
Riboflavin kinase | ATP + Riboflavin → ADP + FMN + H+ | cytosol | 2.7.1.26 | WP_084425579.1 or WP_084428946.1 | -
FMN adenylyltransferase | ATP + FMN + H+ → FAD + Diphosphate | cytosol | 2.7.7.2 | WP_084428946.1 | -
FMN reductase | FMN + H+ + NADH → Reduced FMN + NAD+ | cytosol | 1.5.1.42 | WP_084424300.1 or WP_084424418.1 or WP_084429786.1 or WP_084434062.1 | -
FMN reductase | FMN + H+ + NADPH → Reduced FMN + NADP+ | cytosol | 1.5.1.39 | WP_084424300.1 or WP_084424418.1 or WP_084429786.1 | -
Aspartate 1-decarboxylase | L-Aspartate + H+ → Beta-Alanine + CO2 | cytosol | 4.1.1.15 | WP_084427822.1 or WP_084430882.1 | -
Pantothenate synthase | Beta-Alanine + ATP + (R)-Pantoate → AMP + H+ + (R)-Pantothenate + Diphosphate | cytosol | 6.3.2.1 | WP_084427820.1 | -
Pantothenate kinase | ATP + (R)-Pantothenate → D-4'-Phosphopantothenate + ADP + H+ | cytosol | 2.7.1.33 | WP_033381176.1 or WP_033393585.1 | -
Phosphopantothenate-cysteine ligase | D-4'-Phosphopantothenate + CTP + L-Cysteine → N-((R)-4-Phosphopantothenoyl)-L-cysteine + CMP + H+ + Diphosphate | cytosol | 6.3.2.5 | WP_084430574.1 or WP_084431201.1 or WP_084433465.1 or WP_084434799.1 | -
Phosphopantothenoylcysteine decarboxylase | N-((R)-4-Phosphopantothenoyl)-L-cysteine + H+ → CO2 + Pantetheine 4'-phosphate | cytosol | 4.1.1.36 | WP_084430574.1 or WP_084431201.1 or WP_084433465.1 or WP_084434799.1 | -
Pantetheine-phosphate adenylyltransferase | ATP + H+ + Pantetheine 4'-phosphate → Dephospho-CoA + Diphosphate | cytosol | 2.7.7.3 | WP_033380304.1 | -
Dephospho-CoA kinase | ATP + Dephospho-CoA → ADP + CoA + H+ | cytosol | 2.7.1.24 | WP_084428497.1 | -
L-aspartate oxidase | L-Aspartate + Fumarate → H+ + Iminoaspartate + Succinate | cytosol | 1.5.99 | WP_084428822.1 | -
Quinolinate synthase | Dihydroxyacetone phosphate + Iminoaspartate → 2 H2O + Phosphate + Quinolinate | cytosol | 2.5.1.72 | WP_084428823.1 | -
Nicotinate-nucleotide diphosphorylase (carboxylating) | 2 H+ + 5-Phospho-alpha-D-ribose 1-diphosphate + Quinolinate → CO2 + Nicotinate D-ribonucleotide + Diphosphate | cytosol | 2.4.2.19 | WP_084428821.1 | -
Biotin synthase (ala-L producing) | L-Cysteine + Dethiobiotin → L-Alanine + Biotin + 2 H+ | cytosol | - | WP_033381613.1 | -
Biotin synthase | Dethiobiotin + 2 Sulfur ⇌ Biotin + Hydrogen sulfide | cytosol | 2.8.1.6 | WP_033381613.1 | -
Cobinamide adenyltransferase | ATP + Cobinamide + H+ ⇌ Adenosyl cobinamide + Inorganic triphosphate | cytosol | 2.5.1.17 | WP_033382766.1 | -
Cob(I)alamin adenosyltransferase | ATP + Cob(I)alamin + H+ ⇌ Adenosylcobalamin + Inorganic triphosphate | cytosol | 2.5.1.17 | WP_033382766.1 | -
Cobinamide adenyltransferase | ATP + Cobinamide + H2O → Adenosyl cobinamide + Phosphate + Diphosphate | cytosol | - | - | -
Cob(I)alamin adenosyltransferase | ATP + Cob(I)alamin + H2O → Adenosylcobalamin + Phosphate + Diphosphate | cytosol | 2.5.1.17 | - | -
Chorismate pyruvate lyase | Chorismate → 4-Hydroxybenzoate + Pyruvate | cytosol | 4.1.3.40 | WP_084428624.1 | -
3,4-Dihydroxy-2-butanone-4-phosphate synthase | D-Ribulose 5-phosphate → 3,4-dihydroxy-2-butanone 4-phosphate + Formate + H+ | cytosol | 4.1.99.12 | WP_051794656.1 | -
Erythrose 4-phosphate dehydrogenase | D-Erythrose 4-phosphate + H2O + NAD+ ⇌ 4-Phospho-D-erythronate + 2 H+ + NADH | cytosol | 1.2.1.72 | - | -
Erythronate 4-phosphate (4per) dehydrogenase | 4-Phospho-D-erythronate + NAD+ ⇌ H+ + NADH + 2-Oxo-3-hydroxy-4-phosphobutanoate | cytosol | 1.1.1.290 | - | -
O-Phospho-4-hydroxy-L-threonine:2-oxoglutarate aminotransferase | L-Glutamate + 2-Oxo-3-hydroxy-4-phosphobutanoate ⇌ 2-Oxoglutarate + O-Phospho-4-hydroxy-L-threonine | cytosol | 2.6.1.52 | WP_033384882.1 | -
4-Hydroxy-L-threonine synthase | H2O + O-Phospho-4-hydroxy-L-threonine → 4-Hydroxy-L-threonine + Phosphate | cytosol | 4.2.3.1 | WP_084430763.1 | -
4-Hydroxy-L-threonine kinase | 4-Hydroxy-L-threonine + ATP → ADP + H+ + O-Phospho-4-hydroxy-L-threonine | cytosol | 2.7.1 | - | -
FAD reductase | FAD + H+ + NADH → FADH2 + NAD+ | cytosol | 1.5.1.45 | WP_084429144.1 | -
GDP diphosphokinase | ATP + GDP → AMP + H+ + Guanosine 3',5'-bis(diphosphate) | cytosol | 2.7.6.5 | WP_051895294.1 | -
Guanosine-3',5'-bis(diphosphate) 3'-diphosphatase | H2O + Guanosine 3',5'-bis(diphosphate) → GDP + Diphosphate | cytosol | 3.1.7.2 | WP_051895294.1 or WP_084429839.1 | -
Glutathione oxidoreductase | Oxidized glutathione + H+ + NADPH ⇌ 2 Reduced glutathione + NADP+ | cytosol | 1.8.1.7 | WP_084429020.1 or WP_084433628.1 | -
Formaldehyde glutathione ligase (spontaneous) | Formaldehyde + Reduced glutathione ⇌ Hydroxymethylglutathione | cytosol | 4.4.1.22 | none (spontaneous) | -
Formaldehyde dehydrogenase | Hydroxymethylglutathione + NAD+ ⇌ S-Formylglutathione + H+ + NADH | cytosol | 1.1.1, 1.1.1.284 | WP_084425821.1 | -
S-Formylglutathione hydralase | S-Formylglutathione + H2O → Formate + Reduced glutathione + H+ | cytosol | 3.1.2.12 | WP_084428717.1 or WP_084431957.1 | -
GTP cyclohydrolase I | GTP + H2O → 2-Amino-4-hydroxy-6-(erythro-1,2,3-trihydroxypropyl)dihydropteridine triphosphate + Formate + H+ | cytosol | 3.5.4.16 | WP_051898007.1 or WP_084432237.1 | -
Dihydroneopterin triphosphate pyrophosphatase | 2-Amino-4-hydroxy-6-(erythro-1,2,3-trihydroxypropyl)dihydropteridine triphosphate + H2O → Dihydroneopterin monophosphate + H+ + Diphosphate | cytosol | 3.6.1.67 | WP_033380152.1 or WP_084427763.1 or WP_084428640.1 or WP_084429678.1 | -
Dihydroneopterin monophosphate dephosphorylase | Dihydroneopterin monophosphate + H2O → Dihydroneopterin + Phosphate | cytosol | 3.6.1.- | WP_084428640.1 or WP_084432139.1 or WP_084432899.1 | -
Dihydroneopterin aldolase reversible | Dihydroneopterin ⇌ 6-hydroxymethyl dihydropterin + Glycolaldehyde | cytosol | 4.1.2.25 | WP_033393596.1 | -
6-hydroxymethyl-dihydropterin pyrophosphokinase | 6-hydroxymethyl dihydropterin + ATP → 6-hydroxymethyl-dihydropterin pyrophosphate + AMP + H+ | cytosol | 2.7.6.3 | - | -
GTP diphosphokinase | ATP + GTP → AMP + Guanosine 3'-diphosphate 5'-triphosphate + H+ | cytosol | 2.7.6.5 | WP_084431031.1 | -
Guanosine 3'-diphosphate 5'-triphosphate 3'-diphosphatase | Guanosine 3'-diphosphate 5'-triphosphate + H2O → GTP + Diphosphate | cytosol | 3.1.7.2 | WP_051895294.1 or WP_084429839.1 | -
Guanosine-5'-triphosphate,3'-diphosphate diphosphatase | Guanosine 3'-diphosphate 5'-triphosphate + H2O → H+ + Phosphate + Guanosine 3',5'-bis(diphosphate) | cytosol | 3.6.1.40 | WP_084429598.1 | -
Hydroxymethylpyrimidine kinase (ATP) | 4-Amino-5-hydroxymethyl-2-methylpyrimidine + ATP → 4-Amino-2-methyl-5-phosphomethylpyrimidine + ADP + H+ | cytosol | 2.7.1.49 | WP_084427933.1 | -
Phosphomethylpyrimidine kinase | 4-Amino-2-methyl-5-phosphomethylpyrimidine + ATP → 2-Methyl-4-amino-5-hydroxymethylpyrimidine diphosphate + ADP | cytosol | 2.7.4.7 | WP_084427933.1 | -
2-Methyl-4-amino-5-hydroxymethylpyrimidine diphosphatase | 2-Methyl-4-amino-5-hydroxymethylpyrimidine diphosphate + H2O → 4-Amino-2-methyl-5-phosphomethylpyrimidine + H+ + Phosphate | cytosol | - | WP_084423934.1 | -
Isochorismate synthase | Chorismate ⇌ Isochorismate | cytosol | 5.4.4.2 | WP_051898397.1 or WP_084428612.1 | -
Isochorismatase | H2O + Isochorismate → 2,3-Dihydro-2,3-dihydroxybenzoate + Pyruvate | cytosol | 3.3.2.1 | WP_084428613.1 or WP_084433690.1 | -
2,3-dihydro-2,3-dihydroxybenzoate dehydrogenase | 2,3-Dihydro-2,3-dihydroxybenzoate + NAD+ ⇌ 2,3-Dihydroxybenzoate + H+ + NADH | cytosol | 1.3.1.28 | WP_084428993.1 or WP_084433701.1 or WP_084433718.1 or WP_084434023.1 | -
2,3-dihydroxybenzoate adenylate synthase | 2,3-Dihydroxybenzoate + ATP + H+ → (2,3-Dihydroxybenzoyl)adenylate + Diphosphate | cytosol | 2.7.7.58 | WP_084425413.1 | -
Enterochelin synthase | 3 (2,3-Dihydroxybenzoyl)adenylate + 3 L-seryl-AMP → 6 AMP + Enterochelin + 9 H+ | cytosol | - | WP_084425891.1 | -
Lipoyl(octanoyl) transferase | H+ + Octanoyl-ACP (n-C8:0ACP) → Acyl carrier protein + Octanoate (protein bound) | cytosol | - | WP_084429083.1 | -
Lipoate synthase | [4Fe-4S] iron-sulfur cluster + 2 S-Adenosyl-L-methionine + H+ + NAD+ + Octanoate (protein bound) → [2Fe-2S] iron-sulfur cluster + 2 5'-Deoxyadenosine + 2 Fe2+ + Lipoate (protein bound) + 2 L-Methionine + NADH | cytosol | - | WP_084432019.1 | -
Biotin synthase | [2Fe-2S] iron-sulfur cluster + S-Adenosyl-L-methionine + Dethiobiotin → [2Fe-1S] desulfurated iron-sulfur cluster + Biotin + 5'-Deoxyadenosine + H+ + L-Methionine | cytosol | - | - | -
ISC [2Fe-2S] regeneration | [2Fe-1S] desulfurated iron-sulfur cluster + IscS with bound sulfur + IscU scaffold protein → 4 H+ + IscS sulfur acceptor protein + IscU with bound [2Fe-2S] cluster | cytosol | - | WP_033385710.1 and WP_084430610.1 | -
ISC Cysteine desulfuration | L-Cysteine + IscS sulfur acceptor protein → L-Alanine + IscS with bound sulfur | cytosol | - | WP_084430610.1 | -
ISC [2Fe-2S] Synthesis II | FADH2 + 2 Fe2+ + 2 IscS with bound sulfur + IscU with bound [2Fe-2S] cluster → FAD + 6 H+ + 2 IscS sulfur acceptor protein + IscU with two bound [2Fe-2S] clusters | cytosol | - | WP_033385710.1 and WP_084430610.1 | -
ISC [4Fe-4S] Reduction | FADH2 + 2 H+ + IscU with two bound [2Fe-2S] clusters → FAD + IscU with bound [4Fe-4S] cluster | cytosol | - | WP_033385710.1 or (WP_033385710.1 and WP_084430610.1) | -
ISC [4Fe-4S] Transfer | 4 H+ + IscU with bound [4Fe-4S] cluster → [4Fe-4S] iron-sulfur cluster + IscU scaffold protein | cytosol | - | (WP_033385710.1 and WP_033390186.1) or (WP_033385710.1 and WP_084430610.1) | -
ISC [2Fe-2S] Transfer | 4 H+ + IscU with bound [2Fe-2S] cluster → [2Fe-2S] iron-sulfur cluster + IscU scaffold protein | cytosol | - | (WP_033385710.1 and WP_033390186.1) or (WP_033385710.1 and WP_084430610.1) | -
5'-deoxyadenosine nuclosidase | 5'-Deoxyadenosine + H2O → 5'-deoxyribose + Adenine | cytosol | - | - | -
Ferrochelatase | Fe2+ + Protoporphyrin → 2 H+ + Protoheme | cytosol | 4.99.1.1 | WP_084424694.1 | -
Sirohydrochlorin ferrochelatase | Fe2+ + Sirohydrochlorin → 3 H+ + Siroheme | cytosol | 4.99.1.4 | WP_084429001.1 | -
3-methyl-2-oxobutanoate hydroxymethyltransferase | 3-Methyl-2-oxobutanoate + H2O + 5,10-Methylenetetrahydrofolate → 2-Dehydropantoate + 5,6,7,8-Tetrahydrofolate | cytosol | 2.1.2.11 | WP_033380684.1 or WP_084431329.1 | -
2-dehydropantoate 2-reductase | 2-Dehydropantoate + H+ + NADPH → NADP+ + (R)-Pantoate | cytosol | 1.1.1.169 | WP_084424301.1 or WP_084429996.1 | -
NAD diphosphatase | H2O + NAD+ → AMP + 2 H+ + NMN | cytosol | 3.6.1.9 | WP_084425238.1 or WP_084429767.1 or WP_084430632.1 | -
Nicotinamide-nucleotide adenylyltransferase | ATP + H+ + NMN → NAD+ + Diphosphate | cytosol | 2.7.7.18 | - | -
NMN nucleosidase | H2O + NMN → H+ + Nicotinamide + Alpha-D-Ribose 5-phosphate | cytosol | 3.2.2.14 | - | -
Nicotinamidase | H2O + Nicotinamide → Nicotinate + Ammonium | cytosol | 3.5.1.19 | WP_033383540.1 or WP_084432912.1 | -
Nicotinic acid mononucleotide pyrophosphorylase | ATP + H2O + Nicotinate + 5-Phospho-alpha-D-ribose 1-diphosphate → ADP + Nicotinate D-ribonucleotide + Phosphate + Diphosphate | cytosol | 6.3.4.21 | WP_033389175.1 | -
NAD kinase | ATP + NAD+ → ADP + H+ + NADP+ | cytosol | 2.7.1.23 | WP_033387639.1 or WP_084425587.1 | -
NAD synthase (nh3) | ATP + Deamino-NAD+ + Ammonium → AMP + H+ + NAD+ + Diphosphate | cytosol | 6.3.1.5 | WP_084429799.1 | -
Ribosylnicotinamide kinase | ATP + N Ribosylnicotinamide C11H15N2O5 → ADP + H+ + NMN | cytosol | 2.7.1.22 | WP_084427612.1 | -
(L-seryl)adenylate synthase | ATP + H+ + L-Serine ⇌ Diphosphate + L-seryl-AMP | cytosol | - | WP_084431698.1 | -
Coproporphyrinogen oxidase (O2 required) | Coproporphyrinogen III + 2 H+ + O2 → 2 CO2 + 2 H2O + Protoporphyrinogen IX | cytosol | 1.3.3.3 | WP_084424475.1 or WP_084430841.1 or WP_084434379.1 | -
Protoporphyrinogen oxidase (aerobic) | 1.5 O2 + Protoporphyrinogen IX → 3 H2O + Protoporphyrin | cytosol | 1.3.3.4 | WP_084430216.1 or WP_084430436.1 or WP_084432613.1 or WP_084433582.1 | -
Glutamate-1-semialdehyde aminotransferase | L-Glutamate 1-semialdehyde ⇌ 5-Amino-4-oxopentanoate | cytosol | 5.4.3.8 | WP_084426503.1 or WP_084428118.1 or WP_084430428.1 | -
Porphobilinogen synthase | 2 5-Amino-4-oxopentanoate → H+ + 2 H2O + Porphobilinogen | cytosol | 4.2.1.24 | WP_051895892.1 | -
Hydroxymethylbilane synthase | H2O + 4 Porphobilinogen → Hydroxymethylbilane + 4 Ammonium | cytosol | 4.3.1.8 | WP_033384577.1 | -
Uroporphyrinogen-III synthase | Hydroxymethylbilane → H2O + Uroporphyrinogen III | cytosol | 4.2.1.75 | WP_033384578.1 or WP_084429869.1 | -
Uroporphyrinogen methyltransferase | 2 S-Adenosyl-L-methionine + Uroporphyrinogen III → 2 S-Adenosyl-L-homocysteine + Dihydrosirohydrochlorin + H+ | cytosol | 2.1.1.107 | WP_084429001.1 | -
Sirohydrochlorin dehydrogenase (NAD) | Dihydrosirohydrochlorin + NAD+ → H+ + NADH + Sirohydrochlorin | cytosol | 1.3.1.76 | WP_084429001.1 | -
SHCHD3 | Dihydrosirohydrochlorin + NAD+ → H+ + NADH + Sirohydrochlorin 2 | cytosol | - | WP_084429001.1 | -
Uroporphyrinogen decarboxylase (uroporphyrinogen III) | 4 H+ + Uroporphyrinogen III → 4 CO2 + Coproporphyrinogen III | cytosol | 4.1.1.37 | WP_084432611.1 | -
Glutamyl-tRNA reductase | L-Glutamyl-tRNA(Glu) + H+ + NADPH → L-Glutamate 1-semialdehyde + NADP+ + TRNA (Glu) | cytosol | 1.2.1.70 | WP_084426511.1 | -
Glutamyl-tRNA synthetase | ATP + L-Glutamate + TRNA (Glu) → AMP + L-Glutamyl-tRNA(Glu) + Diphosphate | cytosol | 6.1.1.24 | - | -

Genes: WP_084423934.1, WP_084430763.1, WP_084426840.1, WP_084430939.1, WP_084427791.1, WP_084432922.1, WP_084433396.1, WP_084432798.1, WP_084427822.1, WP_084430882.1, WP_084428822.1, WP_033381613.1, WP_033382766.1, WP_033383470.1, WP_084428624.1, WP_084424475.1, WP_084430841.1, WP_084434379.1, WP_051794656.1, WP_084428993.1, WP_084433701.1, WP_084433718.1, WP_084434023.1, WP_084425413.1, WP_084434032.1, WP_084426495.1, WP_033393596.1, WP_084427812.1, WP_084429697.1, WP_051896768.1, WP_084428338.1, WP_084428377.1, WP_084434257.1, WP_033383122.1, WP_033389462.1, WP_084428378.1, WP_084428640.1, WP_084432139.1, WP_084432899.1, WP_033380152.1, WP_084427763.1, WP_084429678.1, WP_084428497.1, WP_084424301.1, WP_084429996.1, WP_084430821.1, WP_033392675.1, WP_051894720.1, WP_084425891.1, WP_084429144.1, WP_084425821.1, WP_084424694.1, WP_084428946.1, WP_084424300.1, WP_084424418.1, WP_084429786.1, WP_084434062.1, WP_084426503.1, WP_084428118.1, WP_084430428.1, WP_051895294.1, WP_084429839.1, WP_084426511.1, WP_033392522.1, WP_084432765.1, WP_084429020.1, WP_084433628.1, WP_051898007.1, WP_084432237.1, WP_084429598.1, WP_084431031.1, WP_084434262.1, WP_033384577.1, WP_084427933.1, WP_033381002.1, WP_033390363.1, WP_033385710.1, WP_084430610.1, WP_033390186.1, WP_051898397.1, WP_084428612.1, WP_084428613.1, WP_084433690.1, WP_084426350.1, WP_084429083.1, WP_084432019.1, WP_084424408.1, WP_084428380.1, WP_084427864.1, WP_084427224.1, WP_084427866.1, WP_033380684.1, WP_084431329.1, WP_084425238.1, WP_084429767.1, WP_084430632.1, WP_033387639.1, WP_084425587.1, WP_084429799.1, WP_033389175.1, WP_033383540.1, WP_084432912.1, WP_084428821.1, WP_084426491.1, WP_084426456.1, WP_033384882.1, WP_084423954.1, WP_084429897.1, WP_084424825.1, WP_084426489.1, WP_084427820.1, WP_033384847.1, WP_033387197.1, WP_084428611.1, WP_033388751.1, WP_084431816.1, WP_033381176.1, WP_033393585.1, WP_051895892.1, WP_084430574.1, WP_084431201.1, WP_084433465.1, WP_084434799.1, WP_084430216.1, WP_084430436.1, WP_084432613.1, WP_084433582.1, WP_033380304.1, WP_084427444.1, WP_084428823.1, WP_084425579.1, WP_033390112.1, WP_084430978.1, WP_084427612.1, WP_084431698.1, WP_084428717.1, WP_084431957.1, WP_084429001.1, WP_084426493.1, WP_084430185.1, WP_084424999.1, WP_084433937.1, WP_033390993.1, WP_084427927.1, WP_033380330.1, WP_084427925.1, WP_033384578.1, WP_084429869.1, WP_084432611.1

Subsystem: Cofactor and Prosthetic Group Biosynthesis